AGORA2 Campylobacter showae RM3277: Pentose phosphate pathway
Organism: Campylobacter showae RM3277
8 reactions and 9 genes.

reaction | equation | compartment | EC | gene rule | PMID
FBA3: Sedoheptulose 1,7-bisphosphate D-glyceraldehyde-3-phosphate-lyase | Sedoheptulose 1,7-bisphosphate ⇌ Dihydroxyacetone phosphate + D-Erythrose 4-phosphate | cytosol | 4.1.2.13 | CAMSH0001_RS01240 | -
TALA: Transaldolase | Glyceraldehyde 3-phosphate + Sedoheptulose 7-phosphate ⇌ D-Erythrose 4-phosphate + D-Fructose 6-phosphate | cytosol | 2.2.1.2 | 553219.3.538_41.peg | -
TKT2: Transketolase | D-Erythrose 4-phosphate + D-xylulose 5-phosphate(2-) ⇌ D-Fructose 6-phosphate + Glyceraldehyde 3-phosphate | cytosol | 2.2.1.1 | 553219.3.416_42.peg | -
TDPGAT: D-xylulose-5-phosphate:thiamin diphosphate glycolaldehydetransferase | H+ + Thiamine diphosphate + D-xylulose 5-phosphate(2-) ⇌ alpha,beta-Dihydroxyethyl-ThDP + Glyceraldehyde 3-phosphate | cytosol | - | WP_002947295.1 | -
TKT1: Transketolase | alpha-D-Ribose 5-phosphate + D-xylulose 5-phosphate(2-) ⇌ Glyceraldehyde 3-phosphate + Sedoheptulose 7-phosphate | cytosol | 2.2.1.1 | 553219.3.416_42.peg | -
PRPPS: Phosphoribosylpyrophosphate Synthetase | ATP + alpha-D-Ribose 5-phosphate ⇌ AMP + H+ + 5-Phospho-alpha-D-ribose 1-diphosphate | cytosol | 2.7.6.1 | CAMSH0001_RS03735 or CSHOW_RS02095 [WP_004321147.1] | -
RPI: Ribose-5-Phosphate Isomerase | alpha-D-Ribose 5-phosphate ⇌ D-ribulose 5-phosphate(2-) | cytosol | 5.3.1.6 | 553219.3.1243_40.peg | -
RPE: Ribulose 5-Phosphate 3-Epimerase | D-ribulose 5-phosphate(2-) ⇌ D-xylulose 5-phosphate(2-) | cytosol | 5.1.3.1 | CAMSH0001_RS00945 or rpe [WP_002946641.1] | -

Genes: CAMSH0001_RS01240, CAMSH0001_RS03735, CSHOW_RS02095, CAMSH0001_RS00945, rpe, 553219.3.1243_40.peg, 553219.3.538_41.peg, WP_002947295.1, 553219.3.416_42.peg